One carbon pool by folate - Aquimarina sp. BL5
KEGG pathway aqb00670
Organism: Aquimarina sp. BL5 (Prokaryotes > Bacteria > Bacteroidota > Aquimarina)
Projected from a reference pathway through KEGG orthologs, so not all of it need apply to this organism.
Class: Metabolism > Metabolism of cofactors and vitamins

[C1-unit interconversion, prokaryotes (module M00140, complete in this genome)]
Step 1: Tetrahydrofolate <=> 5,10-Methylenetetrahydrofolate. 5,10-Methylenetetrahydrofolate + Glycine + H2O <=> Tetrahydrofolate + L-Serine (R00945, EC 2.1.2.1). Catalysed by glycine hydroxymethyltransferase: D1818_04265.
Step 2: 5,10-Methylenetetrahydrofolate <=> 5,10-Methenyltetrahydrofolate. 5,10-Methylenetetrahydrofolate + NADP+ <=> 5,10-Methenyltetrahydrofolate + NADPH (R01220, EC 1.5.1.5). Catalysed by methylenetetrahydrofolate dehydrogenase (NADP+) / methenyltetrahydrofolate cyclohydrolase: D1818_20100.
Step 3: 5,10-Methenyltetrahydrofolate <=> 10-Formyltetrahydrofolate. 5,10-Methenyltetrahydrofolate + H2O <=> 10-Formyltetrahydrofolate + H+ (R01655, EC 3.5.4.9). Catalysed by methylenetetrahydrofolate dehydrogenase (NADP+) / methenyltetrahydrofolate cyclohydrolase: D1818_20100.
Step 4: 10-Formyltetrahydrofolate <=> Tetrahydrofolate. Tetrahydrofolate + Formate + ATP <=> ADP + Orthophosphate + 10-Formyltetrahydrofolate (R00943, EC 6.3.4.3). Catalysed by formate--tetrahydrofolate ligase: D1818_07885.

[Methionine degradation (module M00035, complete in this genome)]
Step 1: L-Methionine => S-Adenosyl-L-methionine. Orthophosphate + Diphosphate + S-Adenosyl-L-methionine <=> ATP + L-Methionine + H2O (R00177, EC 2.5.1.6). Catalysed by S-adenosylmethionine synthetase: D1818_10485.
Step 2: S-Adenosyl-L-methionine => S-Adenosyl-L-homocysteine. S-Adenosyl-L-methionine + DNA cytosine <=> S-Adenosyl-L-homocysteine + 5-Methylcytosine in DNA (R04858, EC 2.1.1.37). Catalysed by DNA (cytosine-5)-methyltransferase 1: D1818_05490, D1818_05535, dcm (D1818_11085), D1818_11130.
Step 3: S-Adenosyl-L-homocysteine => L-Homocysteine. S-Adenosyl-L-homocysteine + H2O <=> Adenosine + L-Homocysteine (R00192, EC 3.13.2.1). Catalysed by adenosylhomocysteinase: D1818_16000.
Step 4: L-Serine + L-Homocysteine => L-Cystathionine. L-Serine + L-Homocysteine <=> L-Cystathionine + H2O (R01290, EC 4.2.1.22). Catalysed by cystathionine beta-synthase: D1818_03970, D1818_08545.

[Further reactions]
L-Cystathionine => L-Cysteine. L-Cystathionine + H2O <=> L-Cysteine + Ammonia + 2-Oxobutanoate (R01001, EC 4.4.1.1). Catalysed by cystathionine gamma-lyase: D1818_13380.
5-Methyltetrahydrofolate <=> Tetrahydrofolate. 5-Methyltetrahydrofolate + L-Homocysteine <=> Tetrahydrofolate + L-Methionine (R00946, EC 2.1.1.13). Catalysed by 5-methyltetrahydrofolate--homocysteine methyltransferase: D1818_10395, D1818_10400.
Tetrahydrofolate <=> 5,10-Methylenetetrahydrofolate. [Protein]-S8-aminomethyldihydrolipoyllysine + Tetrahydrofolate <=> Dihydrolipoylprotein + 5,10-Methylenetetrahydrofolate + Ammonia (R04125, EC 2.1.2.10). Catalysed by glycine cleavage system T protein (aminomethyltransferase): gcvT (D1818_01020).
5,10-Methylenetetrahydrofolate <=> Dihydrofolate. dUMP + 5,10-Methylenetetrahydrofolate <=> Dihydrofolate + dTMP (R02101, EC 2.1.1.45). Catalysed by thymidylate synthase: D1818_10690.
Dihydrofolate <=> Tetrahydrofolate. Tetrahydrofolate + NAD+ <=> Dihydrofolate + NADH + H+ (R00936, EC 1.5.1.3). Catalysed by dihydrofolate reductase: D1818_10650.
Dihydrofolate <=> Tetrahydrofolate. Tetrahydrofolate + NADP+ <=> Dihydrofolate + NADPH + H+ (R00939, EC 1.5.1.3). Catalysed by dihydrofolate reductase: D1818_10650.
5,10-Methylenetetrahydrofolate => 5-Methyltetrahydrofolate. 5-Methyltetrahydrofolate + NAD+ <=> 5,10-Methylenetetrahydrofolate + NADH + H+ (R07168, EC 1.5.1.54). Catalysed by methylenetetrahydrofolate reductase (NADH): metF (D1818_10390).
5,10-Methenyltetrahydrofolate => Folinic acid. Folinic acid <=> 5,10-Methenyltetrahydrofolate + H2O (R02300, EC 2.1.2.10). Catalysed by glycine cleavage system T protein (aminomethyltransferase): gcvT.
Folinic acid => 5,10-Methenyltetrahydrofolate. ATP + Folinic acid + H+ <=> ADP + Orthophosphate + 5,10-Methenyltetrahydrofolate (R02301, EC 6.3.3.2). Catalysed by 5-formyltetrahydrofolate cyclo-ligase: D1818_15545.
5,10-Methenyltetrahydrofolate => Tetrahydrofolate. 5'-Phosphoribosylglycinamide + 5,10-Methenyltetrahydrofolate + H2O <=> 5'-Phosphoribosyl-N-formylglycinamide + Tetrahydrofolate (R04326, EC 2.1.2.2). Catalysed by phosphoribosylglycinamide formyltransferase 1: purN (D1818_14920).
10-Formyltetrahydrofolate => Tetrahydrofolate. 10-Formyltetrahydrofolate + H2O <=> Formate + Tetrahydrofolate (R00944, EC 3.5.1.10). Catalysed by formyltetrahydrofolate deformylase: purU (D1818_21210).
10-Formyltetrahydrofolate <=> Tetrahydrofolate. 10-Formyltetrahydrofolate + 5'-Phosphoribosylglycinamide <=> Tetrahydrofolate + 5'-Phosphoribosyl-N-formylglycinamide (R04325, EC 2.1.2.2). Catalysed by phosphoribosylglycinamide formyltransferase 1: purN.
10-Formyltetrahydrofolate <=> Tetrahydrofolate. 10-Formyltetrahydrofolate + 1-(5'-Phosphoribosyl)-5-amino-4-imidazolecarboxamide <=> Tetrahydrofolate + 1-(5'-Phosphoribosyl)-5-formamido-4-imidazolecarboxamide (R04560, EC 2.1.2.3). Catalysed by phosphoribosylaminoimidazolecarboxamide formyltransferase / IMP cyclohydrolase: purH (D1818_11955).
Folate => Tetrahydrofolate. Tetrahydrofolate + 2 NAD+ <=> Folate + 2 NADH + 2 H+ (R00937, EC 1.5.1.3). Catalysed by dihydrofolate reductase: D1818_10650.
Folate => Tetrahydrofolate. Tetrahydrofolate + 2 NADP+ <=> Folate + 2 NADPH + 2 H+ (R00940, EC 1.5.1.3). Catalysed by dihydrofolate reductase: D1818_10650.
Folate <=> Dihydrofolate. Dihydrofolate + NAD+ <=> Folate + NADH + H+ (R02235, EC 1.5.1.3). Catalysed by dihydrofolate reductase: D1818_10650.
Folate <=> Dihydrofolate. Dihydrofolate + NADP+ <=> Folate + NADPH + H+ (R02236, EC 1.5.1.3). Catalysed by dihydrofolate reductase: D1818_10650.

[Other genes on the map]
gcvP (D1818_19305): glycine dehydrogenase (aminomethyl-transferring) [K00281; EC 1.4.4.2]
lpdA (D1818_01435): dihydrolipoyl dehydrogenase [K00382; EC 1.8.1.4]
lpdA (D1818_04205): dihydrolipoyl dehydrogenase [K00382; EC 1.8.1.4]
gcvH (D1818_11465): glycine cleavage system protein GcvH [K02437]

[Modules complete in this genome]
Methionine degradation (M00035)
C1-unit interconversion, prokaryotes (M00140)
Cysteine biosynthesis, homocysteine + serine => cysteine (M00338)
Glycine cleavage system (M00621)
